A KEGG organism pathway
Organism: Gasterosteus aculeatus (three-spined stickleback) (Eukaryotes > Animals > Fishes > other Teleostei)
Derived from the reference map by orthology, which does not show that the pathway is active here.

## Genes
- pikfyve (120833674): 1-phosphatidylinositol 3-phosphate 5-kinase isoform X1 [K00921; EC 2.7.1.150]
- lipf (120819654): gastric triacylglycerol lipase isoform X1 [K01052; EC 3.1.1.13]
- 120810382: lysosomal thioesterase PPT2-like [K01074; EC 3.1.2.22]
- ppt1 (120826590): palmitoyl-protein thioesterase 1 [K01074; EC 3.1.2.22]
- ppt2b (120826678): lysosomal thioesterase PPT2 [K01074; EC 3.1.2.22]
- nagpa (120810943): N-acetylglucosamine-1-phosphodiester alpha-N-acetylglucosaminidase [K01125; EC 3.1.4.45]
- galns (120807952): N-acetylgalactosamine-6-sulfatase [K01132; EC 3.1.6.4]
- arsa (120808848): arylsulfatase A [K01134; EC 3.1.6.8]
- 120812451: LOW QUALITY PROTEIN: arylsulfatase A-like [K01134; EC 3.1.6.8]
- arsb (120831501): arylsulfatase B isoform X1 [K01135; EC 3.1.6.12]
- ids (120817090): iduronate 2-sulfatase [K01136; EC 3.1.6.13]
- gnsb (120815168): glucosamine (N-acetyl)-6-sulfatase (Sanfilippo disease IIID), b [K01137; EC 3.1.6.14]
- gnsa (120816983): N-acetylglucosamine-6-sulfatase [K01137; EC 3.1.6.14]
- dnase2 (120810426): deoxyribonuclease-2-alpha [K01158; EC 3.1.22.1]
- 120823963: deoxyribonuclease-2-alpha-like [K01158; EC 3.1.22.1]
- 120823968: deoxyribonuclease-2-beta-like [K01158; EC 3.1.22.1]
- neu1 (120826181): sialidase-1 [K01186; EC 3.2.1.18]
- gla (120818209): alpha-galactosidase A [K01189; EC 3.2.1.22]
- manba (120833088): beta-mannosidase isoform X1 [K01192; EC 3.2.1.25]
- gusb (120821344): beta-glucuronidase [K01195; EC 3.2.1.31]
- hyal6 (120808725): hyaluronoglucosaminidase 6 [K01197; EC 3.2.1.35]
- spam1 (120809717): hyaluronidase PH-20 [K01197; EC 3.2.1.35]
- 120809729: hyaluronidase-4 [K01197; EC 3.2.1.35]
- si:dkey-72l14.3 (120829318): glyco_hydro_56 domain-containing protein isoform X1 [K01197; EC 3.2.1.35]
- hyal1 (120834688): hyaluronidase-1 [K01197; EC 3.2.1.35]
- hyal2a (120834689): hyaluronidase-2 [K01197; EC 3.2.1.35]
- hyal2b (120835813): hyaluronidase-2 isoform X1 [K01197; EC 3.2.1.35]
- gba (120810326): lysosomal acid glucosylceramidase [K01201; EC 3.2.1.45]
- galcb (120832973): galactocerebrosidase isoform X1 [K01202; EC 3.2.1.46]
- 120808355: alpha-N-acetylgalactosaminidase-like [K01204; EC 3.2.1.49]
- 120810359: alpha-N-acetylgalactosaminidase-like [K01204; EC 3.2.1.49]
- naglu (120819439): alpha-N-acetylglucosaminidase [K01205; EC 3.2.1.50]
- 120826036: tissue alpha-L-fucosidase-like [K01206; EC 3.2.1.51]
- 120826037: tissue alpha-L-fucosidase-like [K01206; EC 3.2.1.51]
- fuca2 (120832970): plasma alpha-L-fucosidase [K01206; EC 3.2.1.51]
- idua (120830478): alpha-L-iduronidase isoform X1 [K01217; EC 3.2.1.76]
- ctsc (120815703): dipeptidyl peptidase 1 isoform X1 [K01275; EC 3.4.14.1]
- tpp1 (120832622): tripeptidyl-peptidase 1 [K01279; EC 3.4.14.9]
- 120807896: cathepsin B-like [K01363; EC 3.4.22.1]
- ctsba (120831608): cathepsin B [K01363; EC 3.4.22.1]
- cts12 (120814886): procathepsin L [K01365; EC 3.4.22.15]
- ctsla (120830268): cathepsin La [K01365; EC 3.4.22.15]
- ctsl.1 (120833236): cathepsin L.1 isoform X1 [K01365; EC 3.4.22.15]
- ctsh (120831228): pro-cathepsin H [K01366; EC 3.4.22.16]
- ctss2.1 (120810481): cathepsin S, ortholog2, tandem duplicate 1 [K01368; EC 3.4.22.27]
- lgmn (120832477): legumain [K01369; EC 3.4.22.34]
- ctsk (120810482): cathepsin K [K01371; EC 3.4.22.38]
- ctsf (120818452): cathepsin F [K01373; EC 3.4.22.41]
- napsa (120828220): napsin-A isoform X1 [K01379; EC 3.4.23.5]
- ctsd (120834419): cathepsin D [K01379; EC 3.4.23.5]
- nots (120815261): nothepsin [K01382; EC 3.4.23.34]
- aga (120817942): N(4)-(beta-N-acetylglucosaminyl)-L-asparaginase [K01444; EC 3.5.1.26]
- sgsh (120824777): N-sulphoglucosamine sulphohydrolase isoform X1 [K01565; EC 3.10.1.1]
- atp6v1h (120816603): V-type H+-transporting ATPase subunit H [K02144]
- atp6v1ab (120811495): V-type proton ATPase catalytic subunit A [K02145; EC 7.1.2.2]
- 120822162: V-type proton ATPase catalytic subunit A-like [K02145; EC 7.1.2.2]
- atp6v1ba (120820490): V-type proton ATPase subunit B, kidney isoform [K02147]
- 120809953: V-type proton ATPase subunit C 1-A-like isoform X1 [K02148]
- 120809959: V-type proton ATPase subunit C 1-A-like [K02148]
- atp6v1d (120807650): V-type H+-transporting ATPase subunit D [K02149]
- atp6v1e1a (120808731): V-type H+-transporting ATPase subunit E [K02150]
- atp6v1e1b (120817712): V-type H+-transporting ATPase subunit E [K02150]
- atp6v1f (120817923): V-type H+-transporting ATPase subunit F [K02151]
- atp6v1g1 (120831780): V-type H+-transporting ATPase subunit G [K02152]
- atp6v0e1 (120817560): V-type H+-transporting ATPase subunit e [K02153]
- atpv0e2 (120825512): V-type H+-transporting ATPase subunit e [K02153]
- tcirg1b (120816859): T cell immune regulator 1, ATPase H+ transporting V0 subunit a3b [K02154]
- atp6v0a1b (120819027): V-type proton ATPase 116 kDa subunit a isoform X1 [K02154]
- atp6v0a1a (120828236): V-type proton ATPase 116 kDa subunit a isoform X1 [K02154]
- atp6v0a2b (120830766): V-type proton ATPase 116 kDa subunit a [K02154]
- atp6v0a2a (120832226): V-type proton ATPase 116 kDa subunit a2 [K02154]
- atp6v0cb (120818967): V-type H+-transporting ATPase 16kDa proteolipid subunit [K02155]
- atp6v0ca (120827203): V-type H+-transporting ATPase 16kDa proteolipid subunit [K02155]
- atp6v0b (120816062): V-type H+-transporting ATPase 21kDa proteolipid subunit [K03661]
- atp6ap1a (120829284): V-type H+-transporting ATPase S1 subunit [K03662]
- atp6ap1b (120829712): V-type H+-transporting ATPase S1 subunit [K03662]
- lamtor3 (120833111): ragulator complex protein LAMTOR3 [K04370]
- clta (120825219): clathrin light chain A isoform X1 [K04644]
- cltb (120817549): clathrin light chain B [K04645]
- 120811412: clathrin heavy chain 1-like isoform X1 [K04646]
- cltca (120821493): clathrin, heavy chain a (Hc) isoform X1 [K04646]
- cltcl1 (120830760): clathrin heavy chain 1 isoform X1 [K04646]
- mcoln1a (120825574): mucolipin-1a [K04992]
- mcoln1b (120827490): mucolipin-1b [K04992]
- mcoln2 (120823952): mucolipin-2 isoform X1 [K04993]
- mcoln3a (120815671): mucolipin-3 isoform X1 [K04994]
- mcoln3b (120824200): mucolipin-3 isoform X1 [K04994]
- clcn7 (120827829): LOW QUALITY PROTEIN: H(+)\/Cl(-) exchange transporter 7 [K05016]
- tlr3 (120824558): toll-like receptor 3 [K05401]
- tlr9 (120829837): LOW QUALITY PROTEIN: toll-like receptor 9 [K05404]
- tlr7 (120833811): toll-like receptor 7 [K05404]
- abca2 (120830720): ATP-binding cassette, subfamily A (ABC1), member 2 [K05642]
- abca5 (120819630): ATP-binding cassette, subfamily A (ABC1), member 5 [K05648]
- abcb9 (120830985): ATP-binding cassette, subfamily B (MDR/TAP), member 9 [K05656]
- pla2g15 (120809157): group XV phospholipase A2 [K06129; EC 3.1.1.5]
- 120812214: phospholipase A2 group XV-like isoform X1 [K06129; EC 3.1.1.5]
- 120818930: CD63 antigen-like [K06497]
- cd63 (120829070): CD63 antigen [K06497]
- si:ch211-212k18.7 (120822719): LOW QUALITY PROTEIN: lysosome-associated membrane glycoprotein 1 [K06501]
- lamp1a (120809622): lysosome-associated membrane glycoprotein 1a [K06528]
- lamp2 (120817272): lysosome-associated membrane glycoprotein 2 isoform X1 [K06528]
- lamp1b (120833997): lysosome-associated membrane glycoprotein 1b [K06528]
- cd164 (120808469): sialomucin core protein 24 isoform X1 [K06546]
- 120823577: lysosome-associated membrane glycoprotein 3 isoform X1 [K06562]
- igf2r (120807803): LOW QUALITY PROTEIN: cation-independent mannose-6-phosphate receptor [K06564]
- mtor (120829137): LOW QUALITY PROTEIN: serine/threonine-protein kinase mTOR [K07203; EC 2.7.11.1]
- rptor (120824991): regulatory-associated protein of mTOR isoform X1 [K07204]
- 120835448: ras-related protein rab7 [K07897; EC 3.6.5.2]
- 120835775: ras-related protein rab7-like [K07897; EC 3.6.5.2]
- 120829271: ADP-ribosylation factor-like protein 8A [K07955]
- 120834994: ADP-ribosylation factor-like protein 8B-A isoform X1 [K07955]
- slc2a6 (120827830): MFS transporter, SP family, solute carrier family 2 (facilitated glucose transporter), member 6 [K08144]
- gnptab (120817672): N-acetylglucosamine-1-phosphotransferase subunits alpha/beta isoform X1 [K08239; EC 2.7.8.17]
- mlst8 (120819495): target of rapamycin complex subunit lst8 isoform X1 [K08266]
- bloc1s4 (120826240): biogenesis of lysosome-related organelles complex 1 subunit 4 [K08366]
- stx17 (120810897): syntaxin-17 [K08491]
- snap29 (120830432): synaptosomal-associated protein 29 [K08509]
- vamp8 (120830726): vesicle-associated membrane protein 8 [K08512]
- si:ch73-234b20.5 (120831782): vesicle-associated membrane protein 8 isoform X1 [K08512]
- sybl1 (120816912): vesicle-associated membrane protein 7 [K08515]
- 120816042: cathepsin Z [K08568; EC 3.4.18.1]
- ctsz (120835333): cathepsin Z [K08568; EC 3.4.18.1]
- tfe3a (120814948): transcription factor E3a [K09105]
- tfe3b (120835475): transcription factor E3b isoform X1 [K09105]
- 120829706: microphthalmia-associated transcription factor-like isoform X1 [K09455]
- mitfa (120835859): melanocyte inducing transcription factor a isoform X1 [K09455]
- gnptg (120818986): N-acetylglucosamine-1-phosphate transferase, gamma subunit [K10087]
- m6pr (120810861): cation-dependent mannose-6-phosphate receptor [K10089]
- 120833812: toll-like receptor 8 [K10170]
- si:dkey-192p21.6 (120820239): heparan-alpha-glucosaminide N-acetyltransferase [K10532; EC 2.3.1.78]
- hgsnat (120825258): LOW QUALITY PROTEIN: heparan-alpha-glucosaminide N-acetyltransferase [K10532; EC 2.3.1.78]
- telo2 (120819368): telomere length regulation protein TEL2 homolog [K11137]
- ap2a1 (120827257): AP-2 complex subunit alpha-2 isoform X1 [K11824]
- 120832257: AP-2 complex subunit alpha-2-like [K11824]
- ap2b1 (120821222): AP-2 complex subunit beta-1 [K11825]
- 120814624: AP-2 complex subunit mu-1 [K11826]
- ap2m1b (120823435): AP-2 complex subunit mu-1 [K11826]
- ap2s1 (120817621): AP-2 complex subunit sigma-1 [K11827]
- slc17a5 (120821091): MFS transporter, ACS family, solute carrier family 17 (sodium-dependent inorganic phosphate cotransporter), member 5 [K12301]
- si:ch1073-513e17.1 (120826959): MFS transporter, ACS family, solute carrier family 17 (sodium-dependent inorganic phosphate cotransporter), member 5 [K12301]
- entpd4 (120830489): LOW QUALITY PROTEIN: ectonucleoside triphosphate diphosphohydrolase 4 [K12305; EC 3.6.1.6]
- mfsd8l2 (120815993): MFS transporter, DHA1 family, ceroid-lipofuscinosis neuronal protein 7 [K12307]
- mfsd8 (120821846): MFS transporter, DHA1 family, ceroid-lipofuscinosis neuronal protein 7 [K12307]
- mfsd8l1 (120824181): MFS transporter, DHA1 family, ceroid-lipofuscinosis neuronal protein 7 [K12307]
- glb1 (120825841): beta-galactosidase [K12309; EC 3.2.1.23]
- ctbs (120823964): di-N-acetylchitobiase [K12310; EC 3.2.1.-]
- man2b1 (120815094): lysosomal alpha-mannosidase [K12311; EC 3.2.1.24]
- gaa2 (120825631): LOW QUALITY PROTEIN: lysosomal alpha-glucosidase [K12316; EC 3.2.1.20]
- gaa (120827845): lysosomal alpha-glucosidase [K12316; EC 3.2.1.20]
- asah1b (120824959): acid ceramidase [K12348; EC 3.5.1.23]
- smpd1 (120822406): sphingomyelin phosphodiesterase [K12350; EC 3.1.4.12]
- cln6a (120831588): ceroid-lipofuscinosis neuronal protein 6 [K12359]
- cln8 (120833100): ceroid-lipofuscinosis neuronal protein 8 [K12360]
- hexa (120808882): beta-hexosaminidase subunit alpha isoform X1 [K12373; EC 3.2.1.52]
- hexb (120831673): beta-hexosaminidase subunit beta isoform X1 [K12373; EC 3.2.1.52]
- 120820529: prosaposin isoform X1 [K12382]
- sftpbb (120830547): surfactant protein Bb [K12382]
- 120832279: prosaposin [K12382]
- gm2a (120817483): ganglioside GM2 activator [K12383]
- scarb2a (120830420): lysosome membrane protein 2 [K12384]
- 120831488: lysosome membrane protein 2 [K12384]
- scarb2c (120832252): lysosome membrane protein 2 [K12384]
- npc1 (120816098): Niemann-Pick C1 protein [K12385]
- ctns (120824392): cystinosin [K12386]
- laptm4a (120808051): lysosomal-associated transmembrane protein [K12387]
- 120810737: lysosomal-associated transmembrane protein [K12387]
- laptm4b (120826524): lysosomal-associated transmembrane protein [K12387]
- si:dkey-159a18.1 (120817890): sortilin [K12388]
- sort1b (120829508): sortilin [K12388]
- 120835216: sortilin [K12388]
- cln3 (120827370): battenin [K12389]
- cln5 (120833797): ceroid-lipofuscinosis neuronal protein 5 [K12390]
- ap1g1 (120812753): AP-1 complex subunit gamma-1 [K12391]
- ap1g2 (120816020): AP-1 complex subunit gamma-1 [K12391]
- ap1b1 (120831225): AP-1 complex subunit beta-1 [K12392]
- ap1m1 (120814472): AP-1 complex subunit mu [K12393]
- ap1m3 (120823747): AP-1 complex subunit mu [K12393]
- ap1m2 (120825225): AP-1 complex subunit mu [K12393]
- ap1s2 (120811534): AP-1 complex subunit sigma 1/2 [K12394]
- ap1s3b (120815769): AP-1 complex subunit sigma 1/2 [K12394]
- ap1s1 (120822268): AP-1 complex subunit sigma 1/2 [K12394]
- 120823678: AP-1 complex subunit sigma 1/2 [K12394]
- ap1s3a (120816589): AP-1 complex subunit sigma-3 [K12395]
- ap3d1 (120823646): AP-3 complex subunit delta [K12396]
- ap3b1a (120831500): AP-3 complex subunit beta-1 isoform X1 [K12397]
- ap3m1 (120820629): AP-3 complex subunit mu [K12398]
- ap3m2 (120830978): AP-3 complex subunit mu [K12398]
- ap3s1 (120830486): AP-3 complex subunit sigma [K12399]
- ap3s2 (120832083): AP-3 complex subunit sigma [K12399]
- ap4e1 (120808671): AP-4 complex subunit epsilon-1 [K12400]
- ap4b1 (120829199): AP-4 complex subunit beta-1 [K12401]
- ap4m1 (120823076): AP-4 complex subunit mu-1 [K12402]
- ap4s1 (120815157): AP-4 complex subunit sigma-1 [K12403]
- si:ch211-122f10.4 (120833441): cathepsin A-like isoform X1 [K13289; EC 3.4.16.5]
- ctsa (120834957): lysosomal protective protein [K13289; EC 3.4.16.5]
- 120832809: Niemann-Pick C2 protein [K13443]
- sumf1 (120835402): formylglycine-generating enzyme isoform X1 [K13444; EC 1.8.3.7]
- tpcn2 (120835166): two pore calcium channel protein 2 [K14077]
- slc36a1 (120818336): solute carrier family 36 (proton-coupled amino acid transporter) [K14209]
- acp5a (120824810): tartrate-resistant acid phosphatase type 5a isoform X1 [K14379; EC 3.1.3.2]
- acp2 (120825691): lysosomal acid phosphatase [K14410; EC 3.1.3.2]
- slc15a4 (120830350): solute carrier family 15 (peptide/histidine transporter), member 3/4 [K14638]
- slc38a9 (120832036): solute carrier family 38 (sodium-coupled neutral amino acid transporter), member 9 [K14995]
- 120813099: uncharacterized protein LOC120813099 [K15014]
- tfeb (120834936): LOW QUALITY PROTEIN: transcription factor EB [K15590]
- akt1s1 (120827382): proline-rich AKT1 substrate 1 [K16184]
- rraga (120821653): ras-related GTP-binding protein A [K16185]
- rragca (120810005): ras-related GTP binding Ca [K16186]
- rragcb (120826589): ras-related GTP binding Cb [K16186]
- rragd (120833324): ras-related GTP-binding protein D isoform X1 [K16186]
- lamtor5 (120828929): ragulator complex protein LAMTOR5 [K16344]
- bloc1s2 (120814814): biogenesis of lysosome-related organelles complex 1 subunit 2 [K16750]
- tpcn1 (120830515): two pore calcium channel protein 1 isoform X1 [K16896]
- vps26a (120834998): vacuolar protein sorting-associated protein 26A [K18466]
- vps29 (120832796): vacuolar protein sorting-associated protein 29 [K18467]
- vps35 (120834458): vacuolar protein sorting-associated protein 35 [K18468]
- ap5b1 (120835099): AP-5 complex subunit beta-1 [K19022]
- ap5s1 (120833371): AP-5 complex subunit sigma-1 [K19024]
- ap5z1 (120828196): AP-5 complex subunit zeta-1 [K19025]
- spg11 (120809090): spatacsin [K19026]
- zfyve26 (120832954): zinc finger FYVE domain-containing protein 26 [K19027]
- si:dkeyp-75b4.8 (120824922): lipopolysaccharide-induced tumor necrosis factor-alpha factor [K19363]
- vps13c (120808881): vacuolar protein sorting-associated protein 13A/C [K19525]
- vps13a (120830461): vacuolar protein sorting-associated protein 13A/C [K19525]
- snapin (120826728): SNARE-associated protein Snapin [K20002]
- 120829661: oxysterol-binding protein-related protein 2-like isoform X1 [K20174]
- vps11 (120822283): vacuolar protein sorting-associated protein 11 homolog [K20179]
- vps16 (120829227): vacuolar protein sorting-associated protein 16 homolog [K20180]
- vps18 (120807837): vacuolar protein sorting-associated protein 18 homolog [K20181]
- vps33a (120830996): vacuolar protein sorting-associated protein 33A isoform X1 [K20182]
- vps39 (120832782): vam6/Vps39-like protein isoform X1 [K20183]
- vps41 (120811342): vacuolar protein sorting-associated protein 41 homolog [K20184]
- bloc1s1 (120834588): biogenesis of lysosome-related organelles complex 1 subunit 1 [K20185]
- bloc1s5 (120811944): biogenesis of lysosome-related organelles complex 1 subunit 5 [K20187]
- bloc1s6 (120835521): biogenesis of lysosome-related organelles complex 1 subunit 6 [K20188]
- 120810183: dysbindin [K20189]
- dtnbp1b (120826104): dysbindin [K20189]
- lamtor1 (120827201): ragulator complex protein LAMTOR1 [K20397]
- lamtor2 (120810375): ragulator complex protein LAMTOR2 [K20398]
- lamtor4 (120817924): ragulator complex protein LAMTOR4 [K20399]
- deptor (120810630): DEP domain-containing mTOR-interacting protein isoform X1 [K20402]
- si:dkeyp-97e7.9 (120834918): DEP domain-containing mTOR-interacting protein isoform X1 [K20402]
- tti1 (120829034): TELO2-interacting protein 1 [K20403]
- osbpl3b (120810236): oxysterol-binding protein-related protein 3/6/7 [K20463]
- osbpl7 (120819517): oxysterol-binding protein-related protein 3/6/7 [K20463]
- 120826353: oxysterol-binding protein-related protein 3/6/7 [K20463]
- 120827584: oxysterol-binding protein-related protein 3/6/7 [K20463]
- osbpl6 (120834528): oxysterol-binding protein-related protein 3/6/7 [K20463]
- osbpl5 (120809232): oxysterol-binding protein-related protein 5 [K20464]
- 120812622: oxysterol-binding protein-related protein 5 [K20464]
- 120812760: kxDL motif-containing protein 1-like isoform X1 [K20818]
- borcs5 (120809454): BLOC-1 related complex subunit 5 [K20819]
- borcs6 (120829327): BLOC-1 related complex subunit 6 [K20820]
- borcs7 (120820487): BLOC-1 related complex subunit 7 [K20821]
- borcs8 (120823996): BLOC-1 related complex subunit 8 [K20822]
- 120835310: natural resistance-associated macrophage protein 2-like isoform X1 [K21398]
- fig4a (120807902): phosphatidylinositol 3,5-bisphosphate 5-phosphatase [K22913; EC 3.1.3.-]
- plekhm1 (120819347): pleckstrin homology domain-containing family M member 1 [K23282]
- ostm1 (120808463): osteopetrosis-associated transmembrane protein 1 (chloride channel 7 beta subunit) [K23863]
- 120830780: rabconnectin-3a [K24155]
- dmxl2 (120831485): rabconnectin-3a [K24155]
- rogdi (120827653): protein rogdi [K24628]
- 120831630: rabconnectin-3b [K24738]
- tmem175 (120830678): TMEM175 potassium channel family protein [K24915]
- 120808150: nuclear receptor coactivator 7 [K25442]
- si:ch211-15d5.11 (120832903): nuclear receptor coactivator 7 [K25442]
- tmem251 (120814268): lysosomal enzyme trafficking factor [K26747]
- gpr155b (120820851): lysosomal cholesterol signaling protein [K28455]
- gpr155a (120834213): lysosomal cholesterol signaling protein [K28455]

Name of this pathway: Lysosome - Gasterosteus aculeatus (three-spined stickleback)
KEGG pathway gat04142
Class: Cellular Processes > Transport and catabolism

Lysosomes are membrane-delimited organelles in animal cells serving as the cell's main digestive compartment to which all sorts of macromolecules are delivered for degradation. They contain more than 40 hydrolases in an acidic environment (pH of about 5). After synthesis in the ER, lysosomal enzymes are decorated with mannose-6-phosphate residues, which are recognized by mannose-6-phosphate receptors in the trans-Golgi network. They are packaged into clathrin-coated vesicles and are transported to late endosomes. Substances for digestion are acquired by the lysosomes via a series of processes including endocytosis, phagocytosis, and autophagy.
